Gut microbiome atlas model msp_1784: Glutathione metabolism
Organism: Prevotella jejuni (metagenomic species pangenome msp_1784)
8 reactions.
The model file names no subsystems; reactions are grouped by the subsystem or pathway that their identifiers have in BiGG, VMH, KEGG or MetaCyc, so a group may be only a fragment of its pathway.

reaction | equation | compartment | EC | gene rule | PMID
rxn00205: Glutathione:hydrogen-peroxide oxidoreductase | H2O2 + 2 GSH => 2 H2O + Oxidized glutathione | cytosol | 1.11.1.9 | - | -
rxn00350: glutathione hydralase (periplasmic) | H2O + GSH <=> L-Glutamate + Cys-Gly | cytosol | 2.3.2.2, 3.4.11.4 | - | -
rxn00650: membrane alanyl aminopeptidase | H2O + Cys-Gly <=> Glycine + L-Cysteine | cytosol | 3.4.11.2, 3.4.11.1, 3.4.11.23, 3.4.13.3 | - | -
rxn05952: (5-Glutamyl)-peptide:amino-acid 5-glutamyltransferase | GSH + L-Amino acid <=> Cys-Gly + (5-L-Glutamyl)-L-amino acid | cytosol | 2.3.2.2 | - | -
rxn06472: (5-L-Glutamyl)-L-amino-acid 5-glutamyltransferase (cyclizing) | (5-L-Glutamyl)-L-amino acid => 5-Oxoproline + L-Amino acid | cytosol | 2.3.2.4 | - | -
rxn01981: (5-L-Glutamyl)-L-amino-acid 5-glutamyltransferase (cyclizing) | gamma-Glutamylcysteine => L-Cysteine + 5-Oxoproline | cytosol | 2.3.2.4 | - | -
rxn12053: 2'-deoxyribonucleoside-diphosphate:tryparedoxin-disulfide | H2O + 2'-Deoxyribonucleoside diphosphate + Tryparedoxin disulfide => 2 H+ + Ribonucleoside diphosphate + Tryparedoxin | cytosol | 1.17.4.1 | - | -
rxn12054: 2'-deoxyribonucleoside-diphosphate:trypanothione-disulfide | TSH + Ribonucleoside diphosphate => H2O + TSST + 2'-Deoxyribonucleoside diphosphate | cytosol | 1.17.4.1 | - | -